Organism: Marinobacter santoriniensis NKSG1. Proteins placed by automatic annotation (unreviewed entries).

Sub-pathway: UMP from uracil
Step 1 of 1: uracil phosphoribosyltransferase (EC 2.4.2.9). Genes: upp (MSNKSG1_08313, M7CUK9)
  UMP + diphosphate = 5-phospho-alpha-D-ribose 1-diphosphate + uracil [RHEA:13017]

Pathway: UMP biosynthesis via salvage pathway (pyrimidine metabolism) in Marinobacter santoriniensis NKSG1.
